Amino acid metabolism > biosynthesis > aspartate family > aspartate-derived amino acids > isoleucine > acetolactate synthase complex > catalytic subunit
Oryza sativa Kitaake, MapMan bin assignment (PLAZA 5.0)

Identifier: 4.1.2.2.8.3.1
Parent bin: Amino acid metabolism > biosynthesis > aspartate family > aspartate-derived amino acids > isoleucine > acetolactate synthase complex

Genes assigned to this bin (3):
- OsKitaake02g183100
- OsKitaake04g106500
- OsKitaake04g106900
